Biotin metabolism in Ovis aries
Subsystem of 9940 (GEMsforTrophicLevels), a genome-scale metabolic model of Ovis aries. It holds 10 reactions and 3 genes.

1. HMR_7662, EC 3.5.1.12
   biocytin + H2O -> biotin + lysine  (nucleus)
   Genes: ENSOARG00020020641

2. HMR_7663, EC 3.5.1.12
   biocytin + H2O -> biotin + lysine  (extracellular)
   Genes: ENSOARG00020020641

3. Proteolysis of ApoC-Lys-Biotin, Mitochondrial (APOC_LYS_BTNPm)
   H2O + apoC-lys_btn -> [apocarboxlase] + biocytin  (mitochondria)

4. Apocarboxylase Formation, Mitochondrial (APOCFm)
   lysine + [apocarboxlase] -> H+ + H2O + apoC-lys  (mitochondria)

5. Biotinidase (Biotin), Mitochondrial (BTNDm), EC 3.5.1.12
   H2O + biocytin -> lysine + biotin  (mitochondria)
   Genes: ENSOARG00020020641
   Evidence: PMID 12459313, 15059618

6. HMR_7661, EC 3.5.1.12
   biocytin + H2O -> biotin + lysine  (cytosol)
   Genes: ENSOARG00020020641

7. HMR_7669
   [apocarboxlase] + lysine -> apoC-lys + H+ + H2O  (cytosol)

8. HMR_7671, EC 3.4.-.-
   apoC-lys_btn + H2O -> [apocarboxlase] + biocytin  (cytosol)

9. HMR_7672, EC 6.3.4.14
   apoC-lys_btn + ATP + HCO3- -> ADP + carboxybiotin-carboxyl-carrier + H+ + Pi  (cytosol)
   Genes: ACACB or ACACA

10. HMR_7673, EC 6.4.1.2
   acetyl-CoA + carboxybiotin-carboxyl-carrier -> apoC-lys_btn + malonyl-CoA  (cytosol)
   Genes: ACACB or ACACA